Organism: Beta vulgaris subsp. vulgaris
Source: SugarbeetCyc enzyme list, placed on PMN pathways by enzyme name (computationally predicted pathway/genome database)

Reactions in order:
1. a CDP-diacylglycerol + sn-glycerol 3-phosphate => CMP + a phosphatidylglycerophosphate + H+ (EC 2.7.8.5)
   enzyme: phosphatidylglycerophosphate synthase, encoded by BV8_186520_KQEC, BV2_046020_UPKA
2. a phosphatidylglycerophosphate + H2O => a phosphatidylglycerol + phosphate (EC 3.1.3.27)
   enzyme: phosphatidylglycerophosphatase, encoded by BV_008090_ZZSU
3. a CDP-diacylglycerol + a phosphatidylglycerol => a cardiolipin + CMP + H+ (EC 2.7.8.41)
   enzyme: cardiolipin synthase, encoded by BV8_200410_USNG

Genes (4): BV8_186520_KQEC, BV2_046020_UPKA, BV_008090_ZZSU, BV8_200410_USNG

The pathway described above is: cardiolipin biosynthesis II

Identifier: PWY-5269
Pathway class: Cardiolipin Biosynthesis
Linked pathways: a CDP-diacylglycerol -> CDP-diacylglycerol biosynthesis I
Evidence in the reference record: computational

Summary (from the reference record of this pathway):
a cardiolipin is an anionic membrane phospholipid. Along with phosphatidylglycerol, the anionic lipids are important for the biogenesis and function of membranes. Cardiolipin is present in the plasma membrane of bacteria and in the mitochondrial membrane in eukaryotes. A main difference exists between bacterial and eukaryotic cardiolipin biosynthesis; In bacteria cardiolipin is formed by the condensation of two molecules of a phosphatidylglycerol, while in eukaryotes it is formed from one molecule of a CDP-diacylglycerol and one molecule of a phosphatidylglycerol. In all eukaryotes, cardiolipin biosynthesis occurs in the inner mitochondrial membrane [PMID 15811335]. In mung bean mitochondria, the phosphatidylglycerolphosphate phosphatase activity is much higher than the phosphatidylglycerolphosphate synthase activity, resulting in a quick turn over of phosphatidylglycerolphosphate to phosphatidylglycerol [PMID 12232283]. In fact, phosphatidylglycerolphosphate is not detected in mitochondrial membranes of mung beans. It is noteworthy that, in addition to being synthesized in mitochondria, phosphatidylglycerol may also be imported from the endoplasmic reticulum to serve as the cardiolipin precursor [PMID 12609031]. The reaction catalyzed by phosphatidylglycerolphosphate synthase is the rate-limiting step of cardiolipin biosynthesis.
